A KEGG organism pathway
Organism: Gymnogyps californianus (California condor) (Eukaryotes > Animals > Birds > Accipitriformes)
Genes are placed on KEGG's reference pathway by orthology. The organism may not use every step.

Reaction sequence 1 (genes listed for only part of it):
(1) 4-Hydroxybenzoate + all-trans-Polyprenyl diphosphate => 4-Hydroxy-3-polyprenylbenzoate. all-trans-Polyprenyl diphosphate + 4-Hydroxybenzoate <=> 4-Hydroxy-3-polyprenylbenzoate + Diphosphate (R05000, EC 2.5.1.39). Catalysed by 4-hydroxybenzoate polyprenyltransferase: COQ2 (127016193).
(2) 4-Hydroxy-3-polyprenylbenzoate => 3,4-Dihydroxy-5-polyprenylbenzoate. 4-Hydroxy-3-polyprenylbenzoate + 2 Reduced [2Fe-2S] ferredoxin + Oxygen + 2 H+ <=> 3,4-Dihydroxy-5-polyprenylbenzoate + 2 Oxidized [2Fe-2S] ferredoxin + H2O (R08770, EC 1.14.15.45). Catalysed by 4-hydroxy-3-polyprenylbenzoate 5-hydroxylase / 2-methoxy-6-polyprenylphenol 4-hydroxylase: COQ6 (127017374).
(3) 3,4-Dihydroxy-5-polyprenylbenzoate => 3-Methoxy-4-hydroxy-5-polyprenylbenzoate. 3,4-Dihydroxy-5-polyprenylbenzoate + S-Adenosyl-L-methionine <=> 3-Methoxy-4-hydroxy-5-polyprenylbenzoate + S-Adenosyl-L-homocysteine (R08771, EC 2.1.1.114). Catalysed by polyprenyldihydroxybenzoate methyltransferase / 3-demethylubiquinol 3-O-methyltransferase: COQ3 (127014057).
(4) 3-Methoxy-4-hydroxy-5-polyprenylbenzoate => 2-Polyprenyl-6-methoxyphenol. 3-Methoxy-4-hydroxy-5-polyprenylbenzoate <=> 2-Polyprenyl-6-methoxyphenol + CO2 (R08772, EC 4.1.1.130). Catalysed by 4-hydroxy-3-methoxy-5-polyprenylbenzoate decarboxylase: COQ4 (127023626).
(5) 2-Polyprenyl-6-methoxyphenol => 2-Methoxy-6-all-trans-polyprenyl-1,4-benzoquinol. 2-Polyprenyl-6-methoxyphenol + 2 Reduced [2Fe-2S] ferredoxin + Oxygen + 2 H+ <=> 2-Methoxy-6-all-trans-polyprenyl-1,4-benzoquinol + 2 Oxidized [2Fe-2S] ferredoxin + H2O (R13426, EC 1.14.15.46). Catalysed by 4-hydroxy-3-polyprenylbenzoate 5-hydroxylase / 2-methoxy-6-polyprenylphenol 4-hydroxylase: COQ6.
(6) 2-Methoxy-6-all-trans-polyprenyl-1,4-benzoquinol => 5-Methoxy-2-methyl-3-(all-trans-polyprenyl)benzene-1,4-diol. S-Adenosyl-L-methionine + 2-Methoxy-6-all-trans-polyprenyl-1,4-benzoquinol <=> S-Adenosyl-L-homocysteine + 5-Methoxy-2-methyl-3-(all-trans-polyprenyl)benzene-1,4-diol (R09737, EC 2.1.1.201). Catalysed by 2-methoxy-6-polyprenyl-1,4-benzoquinol methylase: COQ5 (127022971).
(7) 5-Methoxy-2-methyl-3-(all-trans-polyprenyl)benzene-1,4-diol <=> 2-Polyprenyl-3-methyl-6-methoxy-1,4-benzoquinone. Reaction R13456. No gene is listed for this step.
(8) 2-Polyprenyl-3-methyl-6-methoxy-1,4-benzoquinone => 2-Polyprenyl-3-methyl-5-hydroxy-6-methoxy-1,4-benzoquinone. 2-Polyprenyl-3-methyl-6-methoxy-1,4-benzoquinone + NADH + Oxygen <=> 2-Polyprenyl-3-methyl-5-hydroxy-6-methoxy-1,4-benzoquinone + NAD+ + H2O (R13408, EC 1.14.13.253). Catalysed by 3-demethoxyubiquinone 3-hydroxylase (NADH): COQ7 (127022438).
(9) 2-Polyprenyl-3-methyl-5-hydroxy-6-methoxy-1,4-benzoquinone <=> Ubiquinone. 2-Polyprenyl-3-methyl-5-hydroxy-6-methoxy-1,4-benzoquinone + S-Adenosyl-L-methionine <=> Ubiquinone + S-Adenosyl-L-homocysteine (R08781, EC 2.1.1.64). Catalysed by polyprenyldihydroxybenzoate methyltransferase / 3-demethylubiquinol 3-O-methyltransferase: COQ3.

Further reactions:
* 5-Methoxy-2-methyl-3-(all-trans-polyprenyl)benzene-1,4-diol => 3-Demethylubiquinol. 5-Methoxy-2-methyl-3-(all-trans-polyprenyl)benzene-1,4-diol + Reduced acceptor + Oxygen <=> 3-Demethylubiquinol + Acceptor + H2O (R12067, EC 1.14.99.60). Catalysed by 3-demethoxyubiquinol 3-hydroxylase: COQ7.
* Vitamin K1 epoxide => Phylloquinone. Phylloquinone + Oxidized dithiothreitol + H2O <=> Vitamin K1 epoxide + Dithiothreitol (R03511, EC 1.17.4.4). Catalysed by vitamin-K-epoxide reductase (warfarin-sensitive): VKORC1L1 (127024518), 127027939.
* Links 2-Polyprenyl-3-methyl-6-methoxy-1,4-benzoquinone and 2-Polyprenyl-3-methyl-5-hydroxy-6-methoxy-1,4-benzoquinone. 2-Polyprenyl-3-methyl-6-methoxy-1,4-benzoquinone + Reduced acceptor + Oxygen <=> 2-Polyprenyl-3-methyl-5-hydroxy-6-methoxy-1,4-benzoquinone + Acceptor + H2O (R08775, EC 1.14.13.-). Catalysed by 3-demethoxyubiquinol 3-hydroxylase: COQ7.
* 2,3-Epoxymenaquinone => Menaquinone. 2,3-Epoxymenaquinone + Dithiothreitol <=> Menaquinone + Oxidized dithiothreitol + H2O (R09992, EC 1.17.4.4). Catalysed by vitamin-K-epoxide reductase (warfarin-sensitive): VKORC1L1, 127027939.
* L-Tyrosine => 3-(4-Hydroxyphenyl)pyruvate. L-Tyrosine + 2-Oxoglutarate <=> 3-(4-Hydroxyphenyl)pyruvate + L-Glutamate (R00734, EC 2.6.1.5). Catalysed by tyrosine aminotransferase: TAT (127020974).
* 3-(4-Hydroxyphenyl)pyruvate => Homogentisate. 3-(4-Hydroxyphenyl)pyruvate + Oxygen <=> Homogentisate + CO2 (R02521, EC 1.13.11.27). Catalysed by 4-hydroxyphenylpyruvate dioxygenase: HPD (127022890).
* 2-Hexaprenyl-3-methyl-5-hydroxy-6-methoxy-1,4-benzoquinone => Ubiquinone. 2-Hexaprenyl-3-methyl-5-hydroxy-6-methoxy-1,4-benzoquinone + S-Adenosyl-L-methionine <=> Ubiquinone-6 + S-Adenosyl-L-homocysteine (R02175, EC 2.1.1.64). Catalysed by polyprenyldihydroxybenzoate methyltransferase / 3-demethylubiquinol 3-O-methyltransferase: COQ3.
* S-Adenosyl-L-methionine + 3-Demethylubiquinone-9 <=> S-Adenosyl-L-homocysteine + Ubiquinone-9 (R07235, EC 2.1.1.64). Catalysed by polyprenyldihydroxybenzoate methyltransferase / 3-demethylubiquinol 3-O-methyltransferase: COQ3.
* 2-Polyprenyl-6-methoxyphenol + Oxygen <=> 2-Polyprenyl-6-methoxy-1,4-benzoquinone + H2O (R08773, EC 1.14.13.-). Catalysed by 4-hydroxy-3-polyprenylbenzoate 5-hydroxylase / 2-methoxy-6-polyprenylphenol 4-hydroxylase: COQ6.
* 2-Polyprenyl-6-methoxy-1,4-benzoquinone + S-Adenosyl-L-methionine <=> 2-Polyprenyl-3-methyl-6-methoxy-1,4-benzoquinone + S-Adenosyl-L-homocysteine (R08774). Catalysed by 2-methoxy-6-polyprenyl-1,4-benzoquinol methylase: COQ5.

Name of this pathway: Ubiquinone and other terpenoid-quinone biosynthesis - Gymnogyps californianus (California condor)
KEGG pathway gcl00130
Class: Metabolism > Metabolism of cofactors and vitamins

Modules complete in this genome:
* Ubiquinone biosynthesis, eukaryotes, 4-hydroxybenzoate + polyprenyl-PP => ubiquinone (M00128)
